1-deoxy-D-xylulose 5-phosphate biosynthesis in Arthrobacter mobilis

Class: Metabolic intermediate biosynthesis. Proteins placed by automatic annotation (unreviewed entries).

Sub-pathway: 1-deoxy-D-xylulose 5-phosphate from D-glyceraldehyde 3-phosphate and pyruvate
Step 1 of 1: 1-deoxy-D-xylulose-5-phosphate synthase (EC 2.2.1.7). Genes: dxs (HGG74_10040, A0A7X6HEU8)
  D-glyceraldehyde 3-phosphate + pyruvate + H(+) = 1-deoxy-D-xylulose 5-phosphate + CO2 [RHEA:12605]
